# Lipoic acid metabolism - Pseudomonas defluvii
KEGG pathway pdeu00785
Organism: Pseudomonas defluvii (Prokaryotes > Bacteria > other Gammaproteobacteria > Pseudomonas)
Projected from a reference pathway through KEGG orthologs, so not all of it need apply to this organism.
Only part of this genome's gene assignments is listed here.
Class: Metabolism > Metabolism of cofactors and vitamins

Lipoic acid biosynthesis, plants and bacteria, octanoyl-ACP => dihydrolipoyl-E2/H (module M00881, complete in this genome)
1) Octanoyl-[acp] => [Lipoyl-carrier protein E2]-N6-octanoyl-L-lysine. Octanoyl-[acp] + Lipoyl-carrier protein E2 <=> [Lipoyl-carrier protein E2]-N6-octanoyl-L-lysine + Acyl-carrier protein (R12427, EC 2.3.1.181). Catalysed by lipoyl(octanoyl) transferase: lipB (QEP73_01995).
2) [Lipoyl-carrier protein E2]-N6-octanoyl-L-lysine => Enzyme N6-(dihydrolipoyl)lysine. [Lipoyl-carrier protein E2]-N6-octanoyl-L-lysine + [Fe-S] cluster scaffold protein carrying a [4Fe-4S]2+ cluster + 2 S-Adenosyl-L-methionine + 2 Reduced [2Fe-2S] ferredoxin + 8 H+ <=> Enzyme N6-(dihydrolipoyl)lysine + [Fe-S] cluster scaffold protein + 2 Hydrogen sulfide + 4 Fe2+ + 2 L-Methionine + 2 5'-Deoxyadenosine + 2 Oxidized [2Fe-2S] ferredoxin (R12423, EC 2.8.1.8). Catalysed by lipoyl synthase: lipA (QEP73_01990).
3) From the substrate of step 1: Octanoyl-[acp] => [Glycine cleavage system H]-N6-octanoyl-L-lysine. Octanoyl-[acp] + Glycine cleavage system H <=> [Glycine cleavage system H]-N6-octanoyl-L-lysine + Acyl-carrier protein (R12428, EC 2.3.1.181). Catalysed by lipoyl(octanoyl) transferase: lipB.
4) [Glycine cleavage system H]-N6-octanoyl-L-lysine => Dihydrolipoylprotein. [Glycine cleavage system H]-N6-octanoyl-L-lysine + [Fe-S] cluster scaffold protein carrying a [4Fe-4S]2+ cluster + 2 S-Adenosyl-L-methionine + 2 Reduced [2Fe-2S] ferredoxin + 8 H+ <=> Dihydrolipoylprotein + [Fe-S] cluster scaffold protein + 2 Hydrogen sulfide + 4 Fe2+ + 2 L-Methionine + 2 5'-Deoxyadenosine + 2 Oxidized [2Fe-2S] ferredoxin (R12424, EC 2.8.1.8). Catalysed by lipoyl synthase: lipA.

Glycine cleavage system (module M00621, partly present)
1) Glycine + Lipoylprotein <=> [Protein]-S8-aminomethyldihydrolipoyllysine + CO2 (R03425, EC 1.4.4.2). Catalysed by glycine cleavage system P protein (glycine dehydrogenase): gcvP (QEP73_03840), gcvP (QEP73_09980).
2) [Protein]-S8-aminomethyldihydrolipoyllysine + Tetrahydrofolate <=> Dihydrolipoylprotein + 5,10-Methylenetetrahydrofolate + Ammonia (R04125, EC 2.1.2.10). Catalysed by glycine cleavage system T protein (aminomethyltransferase): gcvT (QEP73_03850), gcvT (QEP73_09970).
3) Dihydrolipoylprotein <=> Lipoylprotein. Reaction R03815.
4) From the substrate of step 2: Glycine + Tetrahydrofolate => Ammonia + 5,10-Methylenetetrahydrofolate. Glycine + Tetrahydrofolate + NAD+ <=> 5,10-Methylenetetrahydrofolate + Ammonia + CO2 + NADH + H+ (R01221, EC 1.4.1.27). Catalysed by glycine cleavage system P protein (glycine dehydrogenase): gcvP; glycine cleavage system T protein (aminomethyltransferase): gcvT; glycine cleavage system H protein: gcvH (QEP73_03845), gcvH (QEP73_09985).

Further reactions
Pyruvate + Thiamin diphosphate => 2-(alpha-Hydroxyethyl)thiamine diphosphate. Pyruvate + Thiamin diphosphate <=> 2-(alpha-Hydroxyethyl)thiamine diphosphate + CO2 (R00014, EC 1.2.4.1). Catalysed by pyruvate dehydrogenase E1 component subunit alpha: pdhA (QEP73_14310); pyruvate dehydrogenase E1 component subunit beta: QEP73_14315; pyruvate dehydrogenase E1 component: mdeB (QEP73_00665), aceE (QEP73_03080).
2-(alpha-Hydroxyethyl)thiamine diphosphate + Enzyme N6-(lipoyl)lysine <=> [Dihydrolipoyllysine-residue acetyltransferase] S-acetyldihydrolipoyllysine + Thiamin diphosphate (R03270, EC 1.2.4.1). Catalysed by pyruvate dehydrogenase E1 component subunit alpha: pdhA; pyruvate dehydrogenase E1 component subunit beta: QEP73_14315; pyruvate dehydrogenase E1 component: mdeB, aceE.
[Dihydrolipoyllysine-residue acetyltransferase] S-acetyldihydrolipoyllysine => Acetyl-CoA + Enzyme N6-(dihydrolipoyl)lysine. Acetyl-CoA + Enzyme N6-(dihydrolipoyl)lysine <=> CoA + [Dihydrolipoyllysine-residue acetyltransferase] S-acetyldihydrolipoyllysine (R02569, EC 2.3.1.12). Catalysed by pyruvate dehydrogenase E2 component (dihydrolipoyllysine-residue acetyltransferase): aceF (QEP73_03085).
Links Enzyme N6-(dihydrolipoyl)lysine + 2-Methylpropanoyl-CoA and [Dihydrolipoyllysine-residue (2-methylpropanoyl)transferase] S-(2-methylpropanoyl)dihydrolipoyllysine. 2-Methylpropanoyl-CoA + Enzyme N6-(dihydrolipoyl)lysine <=> CoA + [Dihydrolipoyllysine-residue (2-methylpropanoyl)transferase] S-(2-methylpropanoyl)dihydrolipoyllysine (R02662, EC 2.3.1.168). Catalysed by 2-oxoisovalerate dehydrogenase E2 component (dihydrolipoyl transacylase): QEP73_11965.
Links Enzyme N6-(dihydrolipoyl)lysine + (S)-2-Methylbutanoyl-CoA and [Dihydrolipoyllysine-residue (2-methylpropanoyl)transferase] S-(2-methylbutanoyl)dihydrolipoyllysine. (S)-2-Methylbutanoyl-CoA + Enzyme N6-(dihydrolipoyl)lysine <=> CoA + [Dihydrolipoyllysine-residue (2-methylpropanoyl)transferase] S-(2-methylbutanoyl)dihydrolipoyllysine (R03174, EC 2.3.1.168). Catalysed by 2-oxoisovalerate dehydrogenase E2 component (dihydrolipoyl transacylase): QEP73_11965.
Links Enzyme N6-(dihydrolipoyl)lysine + 3-Methylbutanoyl-CoA and [Dihydrolipoyllysine-residue (2-methylpropanoyl)transferase] S-(3-methylbutanoyl)dihydrolipoyllysine. 3-Methylbutanoyl-CoA + Enzyme N6-(dihydrolipoyl)lysine <=> CoA + [Dihydrolipoyllysine-residue (2-methylpropanoyl)transferase] S-(3-methylbutanoyl)dihydrolipoyllysine (R04097, EC 2.3.1.168). Catalysed by 2-oxoisovalerate dehydrogenase E2 component (dihydrolipoyl transacylase): QEP73_11965.
Links Thiamin diphosphate + 3-Methyl-2-oxobutanoic acid and 2-Methyl-1-hydroxypropyl-ThPP. 3-Methyl-2-oxobutanoic acid + Thiamin diphosphate <=> 2-Methyl-1-hydroxypropyl-ThPP + CO2 (R07599, EC 1.2.4.4). Catalysed by 2-oxoisovalerate dehydrogenase E1 component subunit beta: QEP73_11970.
Links 2-Methyl-1-hydroxypropyl-ThPP + Enzyme N6-(lipoyl)lysine and Thiamin diphosphate + [Dihydrolipoyllysine-residue (2-methylpropanoyl)transferase] S-(2-methylpropanoyl)dihydrolipoyllysine. 2-Methyl-1-hydroxypropyl-ThPP + Enzyme N6-(lipoyl)lysine <=> [Dihydrolipoyllysine-residue (2-methylpropanoyl)transferase] S-(2-methylpropanoyl)dihydrolipoyllysine + Thiamin diphosphate (R07600, EC 1.2.4.4). Catalysed by 2-oxoisovalerate dehydrogenase E1 component subunit beta: QEP73_11970.
Links Thiamin diphosphate + 4-Methyl-2-oxopentanoate and 3-Methyl-1-hydroxybutyl-ThPP. 4-Methyl-2-oxopentanoate + Thiamin diphosphate <=> 3-Methyl-1-hydroxybutyl-ThPP + CO2 (R07601, EC 1.2.4.4). Catalysed by 2-oxoisovalerate dehydrogenase E1 component subunit beta: QEP73_11970.
Links 3-Methyl-1-hydroxybutyl-ThPP + Enzyme N6-(lipoyl)lysine and Thiamin diphosphate + [Dihydrolipoyllysine-residue (2-methylpropanoyl)transferase] S-(3-methylbutanoyl)dihydrolipoyllysine. 3-Methyl-1-hydroxybutyl-ThPP + Enzyme N6-(lipoyl)lysine <=> [Dihydrolipoyllysine-residue (2-methylpropanoyl)transferase] S-(3-methylbutanoyl)dihydrolipoyllysine + Thiamin diphosphate (R07602, EC 1.2.4.4). Catalysed by 2-oxoisovalerate dehydrogenase E1 component subunit beta: QEP73_11970.
Links Thiamin diphosphate + (S)-3-Methyl-2-oxopentanoic acid and 2-Methyl-1-hydroxybutyl-ThPP. (S)-3-Methyl-2-oxopentanoic acid + Thiamin diphosphate <=> 2-Methyl-1-hydroxybutyl-ThPP + CO2 (R07603, EC 1.2.4.4). Catalysed by 2-oxoisovalerate dehydrogenase E1 component subunit beta: QEP73_11970.
Links 2-Methyl-1-hydroxybutyl-ThPP + Enzyme N6-(lipoyl)lysine and Thiamin diphosphate + [Dihydrolipoyllysine-residue (2-methylpropanoyl)transferase] S-(2-methylbutanoyl)dihydrolipoyllysine. 2-Methyl-1-hydroxybutyl-ThPP + Enzyme N6-(lipoyl)lysine <=> [Dihydrolipoyllysine-residue (2-methylpropanoyl)transferase] S-(2-methylbutanoyl)dihydrolipoyllysine + Thiamin diphosphate (R07604, EC 1.2.4.4). Catalysed by 2-oxoisovalerate dehydrogenase E1 component subunit beta: QEP73_11970.
[Dihydrolipoyllysine-residue succinyltransferase] S-glutaryldihydrolipoyllysine => Enzyme N6-(dihydrolipoyl)lysine + Glutaryl-CoA. Glutaryl-CoA + Enzyme N6-(dihydrolipoyl)lysine <=> CoA + [Dihydrolipoyllysine-residue succinyltransferase] S-glutaryldihydrolipoyllysine (R02571, EC 2.3.1.61). Catalysed by 2-oxoglutarate dehydrogenase E2 component (dihydrolipoamide succinyltransferase): odhB (QEP73_13060).
[Dihydrolipoyllysine-residue succinyltransferase] S-succinyldihydrolipoyllysine => Succinyl-CoA + Enzyme N6-(dihydrolipoyl)lysine. Succinyl-CoA + Enzyme N6-(dihydrolipoyl)lysine <=> CoA + [Dihydrolipoyllysine-residue succinyltransferase] S-succinyldihydrolipoyllysine (R02570, EC 2.3.1.61). Catalysed by 2-oxoglutarate dehydrogenase E2 component (dihydrolipoamide succinyltransferase): odhB.

Modules complete in this genome
Lipoic acid biosynthesis, plants and bacteria, octanoyl-ACP => dihydrolipoyl-E2/H (M00881)
